Coenzyme A biosynthesis in Nocardia wallacei

Class: Cofactor biosynthesis. Proteins placed by automatic annotation (unreviewed entries).

Sub-pathway: CoA from (R)-pantothenate
Step 1 of 5: pantothenate kinase (EC 2.7.1.33). Genes: coaX (NWFMUON74_04280, A0A7G1KDI1), coaA (NWFMUON74_11190, A0A7G1KDN5)
  (R)-pantothenate + ATP = (R)-4'-phosphopantothenate + ADP + H(+) [RHEA:16373]
Step 3 of 5: phosphopantothenoylcysteine decarboxylase (EC 4.1.1.36); phosphopantothenate--cysteine ligase (CTP) (EC 6.3.2.5). Genes: coaBC (NWFMUON74_30290, A0A7G1KJ35)
  N-[(R)-4-phosphopantothenoyl]-L-cysteine + H(+) = (R)-4'-phosphopantetheine + CO2 [RHEA:16793]
  (R)-4'-phosphopantothenate + L-cysteine + CTP = N-[(R)-4-phosphopantothenoyl]-L-cysteine + CMP + diphosphate + H(+) [RHEA:19397]
Step 4 of 5: pantetheine-phosphate adenylyltransferase (EC 2.7.7.3). Genes: coaD (NWFMUON74_21100, A0A7G1KGV7)
  (R)-4'-phosphopantetheine + ATP + H(+) = 3'-dephospho-CoA + diphosphate [RHEA:19801]
Step 5 of 5: dephospho-CoA kinase (EC 2.7.1.24). Genes: coaE (NWFMUON74_46720, A0A7G1KP42)
  3'-dephospho-CoA + ATP = ADP + CoA + H(+) [RHEA:18245]
